S-adenosyl-L-methionine biosynthesis in Limosilactobacillus rudii

Class: Amino-acid biosynthesis. Proteins placed by automatic annotation (unreviewed entries).

Sub-pathway: S-adenosyl-L-methionine from L-methionine
Step 1 of 1: methionine adenosyltransferase (EC 2.5.1.6). Genes: metK (H5S09_00515, A0A7W3UIW7)
  L-methionine + ATP + H2O = S-adenosyl-L-methionine + phosphate + diphosphate [RHEA:21080]
